Organism: Rattus norvegicus (translated from human by orthology)

Regulation collected from pathway and interaction resources:
- A0A0G2JSI8 regulates transcription of [this gene product] [HTRIdb; PMID 20610535]

Target: Fras1
Identifier: A0A8I6AIZ0